# Butanoate metabolism - Pigmentiphaga sp. H8
KEGG pathway pig00650
Organism: Pigmentiphaga sp. H8 (Prokaryotes > Bacteria > Betaproteobacteria > Pigmentiphaga)
Genes are placed on KEGG's reference pathway by orthology. The organism may not use every step.
Class: Metabolism > Carbohydrate metabolism

[GABA (gamma-Aminobutyrate) shunt (module M00027, partly present)]
1) L-Glutamate => 4-Aminobutanoate. Reaction R00261. No gene is listed for this step.
2) 4-Aminobutanoate <=> Succinate semialdehyde. 4-Aminobutanoate + 2-Oxoglutarate <=> Succinate semialdehyde + L-Glutamate (R01648, EC 2.6.1.19). Catalysed by 4-aminobutyrate aminotransferase / (S)-3-amino-2-methylpropionate transaminase / 5-aminovalerate transaminase: EGT29_20370.
3) Succinate semialdehyde => Succinate. Succinate semialdehyde + NAD+ + H2O <=> Succinate + NADH + H+ (R00713, EC 1.2.1.16, 1.2.1.24). Catalysed by succinate-semialdehyde dehydrogenase / glutarate-semialdehyde dehydrogenase: EGT29_10185, EGT29_11440, EGT29_15575, EGT29_16310, EGT29_16780, EGT29_18115, EGT29_21885, EGT29_22420, EGT29_23785, EGT29_25070; succinate-semialdehyde dehydrogenase: EGT29_26745. Alternatively: Succinate semialdehyde + NADP+ + H2O <=> Succinate + NADPH + H+ (R00714, EC 1.2.1.16, 1.2.1.79). Catalysed by succinate-semialdehyde dehydrogenase / glutarate-semialdehyde dehydrogenase: EGT29_10185, EGT29_11440, EGT29_15575, EGT29_16310, EGT29_16780, EGT29_18115, EGT29_21885, EGT29_22420, EGT29_23785, EGT29_25070; succinate-semialdehyde dehydrogenase: EGT29_26745.

[Ketone body biosynthesis, acetyl-CoA => acetoacetate/3-hydroxybutyrate/acetone (module M00088, partly present)]
1) Acetyl-CoA <=> Acetoacetyl-CoA. 2 Acetyl-CoA <=> CoA + Acetoacetyl-CoA (R00238, EC 2.3.1.9). Catalysed by acetyl-CoA C-acetyltransferase: EGT29_10460, EGT29_23410, EGT29_26200.
2) Acetoacetyl-CoA + Acetyl-CoA => (S)-3-Hydroxy-3-methylglutaryl-CoA. Reaction R01978. No gene is listed for this step.
3) (S)-3-Hydroxy-3-methylglutaryl-CoA => Acetoacetate + Acetyl-CoA. (S)-3-Hydroxy-3-methylglutaryl-CoA <=> Acetyl-CoA + Acetoacetate (R01360, EC 4.1.3.4). Catalysed by hydroxymethylglutaryl-CoA lyase: EGT29_08375, EGT29_15075, EGT29_22405, EGT29_26330.
4) Acetoacetate <=> (R)-3-Hydroxybutanoate. (R)-3-Hydroxybutanoate + NAD+ <=> Acetoacetate + NADH + H+ (R01361, EC 1.1.1.30). Catalysed by 3-hydroxybutyrate dehydrogenase: EGT29_10170, EGT29_18595.
5) From the product of step 3: Acetoacetate => Acetone. Reaction R01366. No gene is listed for this step.

[Further reactions]
  Acetoacetate <=> Acetoacetyl-CoA. Succinyl-CoA + Acetoacetate <=> Succinate + Acetoacetyl-CoA (R00410, EC 2.8.3.5). Catalysed by 3-oxoacid CoA-transferase subunit A: EGT29_10550, EGT29_11160; 3-oxoacid CoA-transferase subunit B: EGT29_10555, EGT29_11165.
  Succinate <=> Fumarate. Quinone + Succinate <=> Hydroquinone + Fumarate (R02164, EC 1.3.5.1). Catalysed by succinate dehydrogenase flavoprotein subunit: EGT29_06865, EGT29_12790; succinate dehydrogenase iron-sulfur subunit: EGT29_12795; succinate dehydrogenase cytochrome b subunit: sdhC (EGT29_12780); succinate dehydrogenase membrane anchor subunit: sdhD (EGT29_12785).
  (R)-Malate <=> Pyruvate. (R)-Malate + NAD+ <=> Pyruvate + CO2 + NADH + H+ (R00215, EC 1.1.1.83). Catalysed by tartrate dehydrogenase/decarboxylase / D-malate dehydrogenase: EGT29_04420.
  Pyruvate => (S)-2-Acetolactate. (S)-2-Acetolactate + CO2 <=> 2 Pyruvate (R00226, EC 2.2.1.6). Catalysed by acetolactate synthase I/II/III large subunit: EGT29_01830, EGT29_02060, EGT29_02155, EGT29_02370, EGT29_03280, EGT29_05175, EGT29_06195, EGT29_10180, EGT29_13735, EGT29_15735, EGT29_16765, EGT29_16775, EGT29_17220, EGT29_19435, EGT29_23165, EGT29_23765, EGT29_23835, EGT29_24115, EGT29_25040, EGT29_26350; acetolactate synthase I/III small subunit: ilvN (EGT29_17215).
  (R)-Acetoin <=> (R,R)-Butane-2,3-diol. (R,R)-Butane-2,3-diol + NAD+ <=> (R)-Acetoin + NADH + H+ (R02946, EC 1.1.1.4). Catalysed by alcohol / (R,R)-butanediol / aldehyde dehydrogenase: EGT29_08520.
  Butanal => Butanoyl-CoA. Butanal + CoA + NAD+ <=> Butanoyl-CoA + NADH + H+ (R01172, EC 1.2.1.10). Catalysed by acetaldehyde dehydrogenase: EGT29_26655.
  Crotonoyl-CoA <=> (S)-3-Hydroxybutanoyl-CoA. (S)-3-Hydroxybutanoyl-CoA <=> Crotonoyl-CoA + H2O (R03026, EC 4.2.1.150, 4.2.1.17). Catalysed by enoyl-CoA hydratase: EGT29_00410, EGT29_23505; short-chain-enoyl-CoA hydratase: EGT29_08365, EGT29_26335, EGT29_26695.
  (S)-3-Hydroxybutanoyl-CoA <=> Acetoacetyl-CoA. (S)-3-Hydroxybutanoyl-CoA + NAD+ <=> Acetoacetyl-CoA + NADH + H+ (R01975, EC 1.1.1.35). Catalysed by 3-hydroxyacyl-CoA dehydrogenase: EGT29_04260, EGT29_10455, EGT29_25570.
  (S)-3-Hydroxybutanoyl-CoA <=> Acetoacetyl-CoA. (S)-3-Hydroxybutanoyl-CoA + NADP+ <=> Acetoacetyl-CoA + NADPH + H+ (R01976, EC 1.1.1.157). Catalysed by 3-hydroxybutyryl-CoA dehydrogenase: EGT29_08280, EGT29_24285.
  (R)-3-Hydroxybutanoyl-CoA <=> Acetoacetyl-CoA. (R)-3-Hydroxybutanoyl-CoA + NADP+ <=> Acetoacetyl-CoA + NADPH + H+ (R01977, EC 1.1.1.36). Catalysed by acetoacetyl-CoA reductase: phbB (EGT29_13015).
  (R)-3-Hydroxybutanoyl-CoA <=> Crotonoyl-CoA. (R)-3-Hydroxybutanoyl-CoA <=> Crotonoyl-CoA + H2O (R03027, EC 4.2.1.55). Catalysed by 3-hydroxybutyryl-CoA dehydratase: EGT29_28220, EGT29_28225.
  (R)-3-Hydroxybutanoyl-CoA <=> Poly-beta-hydroxybutyrate. n (R)-3-Hydroxybutanoyl-CoA <=> Poly-beta-hydroxybutyrate + n CoA (R04254, EC 2.3.1.304). Catalysed by poly[(R)-3-hydroxyalkanoate] polymerase subunit PhaC: phaC (EGT29_13010).
  Poly-beta-hydroxybutyrate <=> (R)-3-((R)-3-Hydroxybutanoyloxy)butanoate. Poly-beta-hydroxybutyrate + H2O <=> Poly[(R)-3-hydroxybutanoate]x + (R)-3-((R)-3-Hydroxybutanoyloxy)butanoate (R05118, EC 3.1.1.75). Catalysed by poly(3-hydroxybutyrate) depolymerase: phaZ (EGT29_17370).
  Maleic acid <=> Fumarate (R01087, EC 5.2.1.1). Catalysed by maleate isomerase: EGT29_01940, EGT29_02475, EGT29_09780, EGT29_10645, EGT29_14780, EGT29_17495, EGT29_18840, EGT29_25995.
